MapMan bin: Protein biosynthesis > organelle machinery > mitochondrial ribosome biogenesis > small ribosomal subunit proteome > component mS76
Species: Manihot esculenta
Database: MapMan bin assignment (MapMan store resource 540)
Identifier: 17.6.1.3.27
Parent bin: Protein biosynthesis > organelle machinery > mitochondrial ribosome biogenesis > small ribosomal subunit proteome

Genes assigned to this bin (1):
- LOC110604041 (pentatricopeptide repeat-containing protein At1g61870, mitochondrial)
